DUMP biosynthesis in Corynebacterium testudinoris

Class: Pyrimidine metabolism. Proteins placed by automatic annotation (unreviewed entries).

Sub-pathway: dUMP from dCTP
Step 1 of 1: dCTP deaminase (dUMP-forming) (EC 3.5.4.30). Genes: dcd (CTEST_12235, A0A0G3H929)
  dCTP + 2 H2O = dUMP + NH4(+) + diphosphate [RHEA:19205]

Sub-pathway: dUMP from dCTP (dUTP route)
Step 2 of 2: dUTP diphosphatase (EC 3.6.1.23). Genes: dut (CTEST_07615, A0A0G3HAL1)
  dUTP + H2O = dUMP + diphosphate + H(+) [RHEA:10248]
